One subsystem of EMBL GEMs Niameybacter massiliensis Mt14, a genome-scale metabolic model of Niameybacter massiliensis Mt14: 4 reactions and 8 genes.
The model file names no subsystems; reactions are grouped by the subsystem or pathway that their identifiers have in BiGG, VMH, KEGG or MetaCyc, so a group may be only a fragment of its pathway.

- ATP [cytosol] + H2O [cytosol] + Calcium [extracellular space] => ADP [cytosol] + Calcium [cytosol] + H+ [cytosol] + Phosphate [cytosol]. Calcium transport via ABC system (EC 3.6.3.8), encoded by WP_053984237.1.
- 2-Demethylmenaquinol 8 [cytosol] + Dimethyl sulfoxide [extracellular space] => 2-Demethylmenaquinone 8 [cytosol] + Dimethyl sulfide [extracellular space] + H2O [extracellular space]. Dimethyl sulfoxide reductase (Demethylmenaquinol 8), no gene assigned.
- 5 H+ + 3 NADH + Nitrite => 2 H2O + 3 NAD+ + Ammonium in the cytosol. Nitrite Reductase (NADH) (EC 1.7.1.4), encoded by WP_053984744.1.
- H+ + NADPH + Oxidized thioredoxin => NADP+ + Reduced thioredoxin in the cytosol. Thioredoxin reductase (NADPH) (EC 1.8.1.9), encoded by WP_053982502.1 or WP_053985562.1 or WP_053985725.1 or WP_053985728.1 or WP_053986037.1 or WP_082238852.1.

Genes: WP_053984237.1, WP_053984744.1, WP_053982502.1, WP_053985562.1, WP_053985725.1, WP_053985728.1, WP_053986037.1, WP_082238852.1

Subsystem: Oxidative Phosphorylation